Monobactam biosynthesis - Mangrovimonas sp. YM274
KEGG pathway mang00261
Organism: Mangrovimonas sp. YM274 (Prokaryotes > Bacteria > Bacteroidota > Mangrovimonas)
Projected from a reference pathway through KEGG orthologs, so not all of it need apply to this organism.
Class: Metabolism > Biosynthesis of other secondary metabolites

Reactions
* L-Aspartate => 4-Phospho-L-aspartate. ATP + L-Aspartate <=> ADP + 4-Phospho-L-aspartate (R00480, EC 2.7.2.4). Catalysed by aspartate kinase: RBH95_00130, RBH95_16370; bifunctional aspartokinase / homoserine dehydrogenase 1: thrA (RBH95_04140), thrA (RBH95_09705).
* Sulfate => Adenylyl sulfate. ATP + Sulfate <=> Diphosphate + Adenylyl sulfate (R00529, EC 2.7.7.4). Catalysed by sulfate adenylyltransferase subunit 1: cysN (RBH95_00845); sulfate adenylyltransferase subunit 2: cysD (RBH95_00850).
* Pyruvate + L-Aspartate 4-semialdehyde => (2S,4S)-4-Hydroxy-2,3,4,5-tetrahydrodipicolinate. L-Aspartate 4-semialdehyde + Pyruvate <=> (2S,4S)-4-Hydroxy-2,3,4,5-tetrahydrodipicolinate + H2O (R10147, EC 4.3.3.7). Catalysed by 4-hydroxy-tetrahydrodipicolinate synthase: dapA (RBH95_10690).
* (2S,4S)-4-Hydroxy-2,3,4,5-tetrahydrodipicolinate => 2,3,4,5-Tetrahydrodipicolinate. 2,3,4,5-Tetrahydrodipicolinate + NAD+ + H2O <=> (2S,4S)-4-Hydroxy-2,3,4,5-tetrahydrodipicolinate + NADH + H+ (R04198, EC 1.17.1.8). Catalysed by 4-hydroxy-tetrahydrodipicolinate reductase: dapB (RBH95_11645).
* (2S,4S)-4-Hydroxy-2,3,4,5-tetrahydrodipicolinate => 2,3,4,5-Tetrahydrodipicolinate. 2,3,4,5-Tetrahydrodipicolinate + NADP+ + H2O <=> (2S,4S)-4-Hydroxy-2,3,4,5-tetrahydrodipicolinate + NADPH + H+ (R04199, EC 1.17.1.8). Catalysed by 4-hydroxy-tetrahydrodipicolinate reductase: dapB.

Other genes on the map
* RBH95_01710: aspartate-semialdehyde dehydrogenase [K00133; EC 1.2.1.11]
